Pathway: Ascorbate and aldarate metabolism - Dechloromonas sp. HYN0024
KEGG pathway dey00053
Organism: Dechloromonas sp. HYN0024 (Prokaryotes > Bacteria > Betaproteobacteria > Dechloromonas)
The steps and any description are KEGG's general ones. This genome's genes are matched to them by orthology.
Class: Metabolism > Carbohydrate metabolism

[UDP-GlcA/GalA biosynthesis, UDP-Glc => UDP-GlcA => UDP-GalA (module M00999, complete in this genome)]
1) UDP-glucose => UDP-glucuronate. UDP-glucose + H2O + 2 NAD+ <=> UDP-glucuronate + 2 NADH + 2 H+ (R00286, EC 1.1.1.22). Catalysed by UDPglucose 6-dehydrogenase: HYN24_10110.
2) UDP-glucuronate <=> UDP-D-galacturonate (R01385, EC 5.1.3.6). Catalysed by UDP-glucuronate 4-epimerase: HYN24_14695.

[Modules complete in this genome]
UDP-GlcA/GalA biosynthesis, UDP-Glc => UDP-GlcA => UDP-GalA (M00999)
